# Cationic antimicrobial peptide (CAMP) resistance - Antarcticibacterium arcticum
KEGG pathway anp01503
Organism: Antarcticibacterium arcticum (Prokaryotes > Bacteria > Bacteroidota > Antarcticibacterium)
Derived from the reference map by orthology, which does not show that the pathway is active here.
Class: Human Diseases > Drug resistance: antimicrobial

Interactions and regulation (reference wiring, genes placed by orthology)
* Key: -> activation, -| inhibition, => induced expression, =| repressed expression, --- binding, -+- dissociation, ..> indirect effect, -/- lost interaction, ... state change.
* FK178_02200 [acrA] --- FK178_02205 [acrB]
* the complex of FK178_02200 [acrA] + FK178_02205 [acrB] --- FK178_10200 [tolC]/FK178_02210 [tolC]
* lpxA -> KDO2-lipid A

Genes
* FK178_04240: N-acetylmuramoyl-L-alanine amidase [K01448; EC 3.5.1.28]
* FK178_05490: N-acetylmuramoyl-L-alanine amidase [K01448; EC 3.5.1.28]
* FK178_00900: PDZ domain-containing protein [K04771; EC 3.4.21.107]
* FK178_06045: peptidylprolyl isomerase [K03767; EC 5.2.1.8]
* FK178_02200: efflux RND transporter periplasmic adaptor subunit [K03585]
* FK178_02205: efflux RND transporter permease subunit [K18138]
* FK178_10200: TolC family protein [K12340]
* FK178_02210: TolC family protein [K12340]
* lpxA (FK178_03660): acyl-ACP--UDP-N-acetylglucosamine O-acyltransferase [K00677; EC 2.3.1.129]
